# Taurine and hypotaurine metabolism - Rothia aeria
KEGG pathway raj00430
Organism: Rothia aeria (Prokaryotes > Bacteria > Actinomycetota > Rothia)
Genes are placed on KEGG's reference pathway by orthology. The organism may not use every step.
Class: Metabolism > Metabolism of other amino acids

Phosphate acetyltransferase-acetate kinase pathway, acetyl-CoA => acetate (module M00579, complete in this genome):
Step 1: Acetyl-CoA <=> Acetyl phosphate. Acetyl-CoA + Orthophosphate <=> CoA + Acetyl phosphate (R00230, EC 2.3.1.8). Catalysed by phosphate acetyltransferase: RA11412_0669.
Step 2: Acetyl phosphate <=> Acetate. ATP + Acetate <=> ADP + Acetyl phosphate (R00315, EC 2.7.2.1). Catalysed by acetate kinase: RA11412_0584.

Further reactions:
L-Glutamate => 2-Oxoglutarate. L-Glutamate + NAD+ + H2O <=> 2-Oxoglutarate + Ammonia + NADH + H+ (R00243, EC 1.4.1.2). Catalysed by glutamate dehydrogenase: RA11412_0592.

Modules complete in this genome:
Phosphate acetyltransferase-acetate kinase pathway, acetyl-CoA => acetate (M00579)
